Phospholipid metabolism in Salibaculum griseiflavum

Class: Lipid metabolism. Proteins placed by automatic annotation (unreviewed entries).

Member: acyl phosphate:glycerol-3-phosphate acyltransferase (EC 2.3.1.275). Genes: plsY (DFK10_11120, A0A2V1P414)
  an acyl phosphate + sn-glycerol 3-phosphate = a 1-acyl-sn-glycero-3-phosphate + phosphate [RHEA:34075]
Member: phosphate acyltransferase (EC 2.3.1.274). Genes: plsX (DFK10_02870, A0A2V1P8V9)
  a fatty acyl-[ACP] + phosphate = an acyl phosphate + holo-[ACP] [RHEA:42292]
